Protein lipoylation via exogenous pathway in Spiroplasma floricola 23-6

Class: Protein modification. Proteins placed by automatic annotation (unreviewed entries).

Sub-pathway: protein N(6)-(lipoyl)lysine from lipoate
Step 1 of 2: lipoate--protein ligase (EC 6.3.1.20). Genes: lplA (SFLOR_v1c10650, A0A2K8SFA4)
  L-lysyl-[lipoyl-carrier protein] + (R)-lipoate + ATP = N(6)-[(R)-lipoyl]-L-lysyl-[lipoyl-carrier protein] + AMP + diphosphate + H(+) [RHEA:49288]
